Glycolysis in Methanolobus profundi

Class: Carbohydrate degradation. Proteins placed by automatic annotation (unreviewed entries).

Sub-pathway: D-glyceraldehyde 3-phosphate and glycerone phosphate from D-glucose
Step 2 of 4: glucose-6-phosphate isomerase (EC 5.3.1.9). Genes: SAMN04488696_1173 (A0A1I4QS56)
  alpha-D-glucose 6-phosphate = beta-D-fructose 6-phosphate [RHEA:11816]

Sub-pathway: D-glyceraldehyde 3-phosphate from glycerone phosphate
Step 1 of 1: triose-phosphate isomerase (EC 5.3.1.1). Genes: tpiA (SAMN04488696_2306, A0A1I4TK63)
  D-glyceraldehyde 3-phosphate = dihydroxyacetone phosphate [RHEA:18585]

Sub-pathway: pyruvate from D-glyceraldehyde 3-phosphate
Step 1 of 5: glyceraldehyde-3-phosphate dehydrogenase (phosphorylating) (EC 1.2.1.12); glyceraldehyde-3-phosphate dehydrogenase (NAD(P)(+)) (phosphorylating) (EC 1.2.1.59). Genes: gap (SAMN04488696_0433, A0A1I4P3E5)
  D-glyceraldehyde 3-phosphate + phosphate + NAD(+) = (2R)-3-phospho-glyceroyl phosphate + NADH + H(+) [RHEA:10300]
  D-glyceraldehyde 3-phosphate + phosphate + NADP(+) = (2R)-3-phospho-glyceroyl phosphate + NADPH + H(+) [RHEA:10296]
Step 2 of 5: phosphoglycerate kinase (EC 2.7.2.3). Genes: pgk (SAMN04488696_2627, A0A1I4U8P5)
  (2R)-3-phosphoglycerate + ATP = (2R)-3-phospho-glyceroyl phosphate + ADP [RHEA:14801]
Step 3 of 5: phosphoglycerate mutase (2,3-diphosphoglycerate-dependent) (EC 5.4.2.11); phosphoglycerate mutase (2,3-diphosphoglycerate-independent) (EC 5.4.2.12). Genes: gpmA (SAMN04488696_0684, A0A1I4PIR8), apgM (SAMN04488696_1156, A0A1I4QS43), gpmI (SAMN04488696_2041, A0A1I4SVX7)
  (2R)-2-phosphoglycerate = (2R)-3-phosphoglycerate [RHEA:15901]
Step 4 of 5: phosphopyruvate hydratase (EC 4.2.1.11). Genes: eno (SAMN04488696_2454, A0A1I4TTQ1)
  (2R)-2-phosphoglycerate = phosphoenolpyruvate + H2O [RHEA:10164]
Step 5 of 5: pyruvate kinase (EC 2.7.1.40). Genes: SAMN04488696_2513 (A0A1I4U2M1)
  pyruvate + ATP = phosphoenolpyruvate + ADP + H(+) [RHEA:18157]

Not placed at a step:
Member: ADP-specific phosphofructokinase (EC 2.7.1.146). Genes: pfkC (SAMN04488696_2608, A0A1I4U8C0)
  beta-D-fructose 6-phosphate + ADP = beta-D-fructose 1,6-bisphosphate + AMP + H(+) [RHEA:20105]
